Path2Models BMID000000140564: Dioxin degradation
Organism: Phytophthora infestans (strain T30-4)
1 reaction and 1 gene.
The model assigns no subsystems; reactions are grouped by the KEGG pathway of their KEGG reaction, so a group may be only a fragment of its pathway. Arrows are two-way because the pipeline did not curate directions.

- 2 H(+) + NADH(2-) + salicylate + dioxygen ⇌ CO(2) + catechol + H2O + NAD(+) in the intracellular. salicylate,NADH:oxygen oxidoreductase (1-hydroxylating, decarboxylating) (EC 1.14.13.1), encoded by PITG_17117.